EMBL GEMs Aliagarivorans marinus DSM 23064, a genome-scale metabolic model of Aliagarivorans marinus DSM 23064: subsystems with one or two reactions
The model file names no subsystems; reactions are grouped by the subsystem or pathway that their identifiers have in BiGG, VMH, KEGG or MetaCyc, so a group may be only a fragment of its pathway.

- Coenzyme A + 3-Oxoadipyl-CoA -> Acetyl-CoA + Succinyl-CoA in the cytosol. 3-oxoadipyl-CoA thiolase (EC 2.3.1.174), encoded by WP_026970594.1.
Subsystem: Benzoate degradation

- 4-Aminobutanal + H2O + Nicotinamide adenine dinucleotide phosphate -> 4-Aminobutanoate + 2 H+ + Nicotinamide adenine dinucleotide phosphate - reduced in the cytosol. 4-Aminobutyraldehyde:NAD+ oxidoreductase (EC 1.2.1.3), encoded by WP_051333548.1.
Subsystem: Urea cycle and metabolism of amino groups

- H+ + Trans-Hex-2-enoyl-CoA + Nicotinamide adenine dinucleotide - reduced -> Hexanoyl-CoA (n-C6:0CoA) + Nicotinamide adenine dinucleotide in the cytosol. Acyl-CoA dehydrogenase (hexanoyl-CoA) (EC 1.3.1.44), encoded by WP_026971000.1.
- ATP + Coenzyme A + Tetradecanoate (n-C14:0) -> AMP + Diphosphate + Tetradecanoyl-CoA (n-C14:0CoA) in the cytosol. Fatty acid  CoA ligase  tetradecanoate, encoded by WP_051333615.1.
Subsystem: Fatty Acid Degradation

- ATP + Coenzyme A + Propionate (n-C3:0) -> AMP + Propanoyl-CoA + Diphosphate in the cytosol. Acetyl-CoA synthase (propionate) (EC 6.2.1.17), encoded by WP_026970555.1.
Subsystem: Propanoate metabolism

- Acetyl phosphate + H2O -> Acetate + H+ + Phosphate in the cytosol. Acylphosphatase (2) (EC 3.6.1.7), encoded by WP_035481142.1.
Subsystem: Pyruvate Met

- L-Alanine + H2O + Nicotinamide adenine dinucleotide -> H+ + Nicotinamide adenine dinucleotide - reduced + Ammonium + Pyruvate in the cytosol. L-alanine dehydrogenase (EC 1.4.1.1), encoded by WP_026958370.1 or WP_026970870.1.
- L-Homoserine + O-Phospho-L-serine -> O-Phospho-L-homoserine + L-Serine in the cytosol. Phosphoserine:homoserine phosphotransferase, encoded by WP_026970700.1.
Subsystem: Amino Acid Metabolism

- Formaldehyde + H2O + Nicotinamide adenine dinucleotide -> Formate + 2 H+ + Nicotinamide adenine dinucleotide - reduced in the cytosol. Aldehyde dehydrogenase  formaldehyde  NAD (EC 1.2.1.46), encoded by WP_026971295.1.
Subsystem: Redox Metabolism

- 2-Demethylmenaquinone 8 + S-Adenosyl-L-methionine + H+ -> S-Adenosyl-L-homocysteine + Menaquinol 8 in the cytosol. S-adenosylmethione:2-demthylmenaquinone methyltransferase (menaquinone 8), encoded by WP_026970513.1.
Subsystem: Ubiquinone Biosynthesis

- L-Arginine + H2O -> Ornithine + Urea in the cytosol. Arginase (EC 3.5.3.1), encoded by WP_026972123.1.
Subsystem: Urea cycle/amino group metabolism

- 2 H+ [cytosol] + 2 Ferricytochrome c-553 [cytosol] + Menaquinol 6 [cytosol] -> 4 H+ [extracellular space] + Menaquinone 6 [cytosol] + 2 Ferrocytochrome c-553 [cytosol]. BC10 new, no gene assigned.
- D-Lactate + Menaquinone 6 -> Pyruvate + Menaquinol 6 in the cytosol. LDH D1, encoded by WP_051333593.1.
Subsystem: Respiratory chain

- Betaine aldehyde + H2O + Nicotinamide adenine dinucleotide -> Glycine betaine + 2 H+ + Nicotinamide adenine dinucleotide - reduced in the cytosol. Betaine-aldehyde dehydrogenase (EC 1.2.1.8), encoded by WP_026971295.1 or WP_026971794.1 or WP_026973404.1.
Subsystem: Glycine, serine and threonine metabolism

- Betaine aldehyde + H2O + Nicotinamide adenine dinucleotide phosphate -> Glycine betaine + 2 H+ + Nicotinamide adenine dinucleotide phosphate - reduced in the cytosol. Betaine-aldehyde dehydrogenase (EC 1.2.1.8), encoded by WP_026973404.1.
- H2O + Choline sulfate -> Choline + H+ + Sulfate in the cytosol. CHOLINE-SULFATASE-RXN (EC 3.1.6.6), encoded by WP_026972778.1.
Subsystem: Alternate Carbon and Nitrogen source, Amines and Polyamines Metabolism

- 2 H+ + Hydrogen peroxide + 2 Ferrocytochrome c-553 -> 2 H2O + 2 Ferricytochrome c-553 in the cytosol. CCP (EC 1.11.1.5), encoded by WP_084429090.1.
Subsystem: ROS Detoxification

- Phosphate + Cellobiose <-> D-Glucose 1-phosphate + D-Glucose in the cytosol. Cellobiose phosphorylase (EC 2.4.1.20), encoded by WP_026973043.1.
Subsystem: Cellulose Metabolism

- Choline + Nicotinamide adenine dinucleotide -> Betaine aldehyde + H+ + Nicotinamide adenine dinucleotide - reduced in the cytosol. Choline dehydrogenase (EC 1.1.1.1), encoded by WP_026957274.1 or WP_026971678.1.
Subsystem: Other Amino Acid Metabolism

- GTP + 3 H2O -> Formate + 2 H+ + Diphosphate + 2 5 Diamino 6 hydroxy 4 5 phosphoribosylamino pyrimidine in the cytosol. GTP cyclohydrolase II, encoded by WP_026972950.1 or WP_026972990.1.
- H+ + H2O + 2 5 Diamino 6 hydroxy 4 5 phosphoribosylamino pyrimidine -> 5-Amino-6-(5'-phosphoribosylamino)uracil + Ammonium in the cytosol. Diaminohydroxyphosphoribosylaminopyrimidine deaminase, no gene assigned.
Subsystem: Riboflavin metabolism

- D-Fructose 1-phosphate <-> Dihydroxyacetone phosphate + D-Glyceraldehyde in the cytosol. D Fructose 1 phosphate D glyceraldehyde 3 phosphate lyase (EC 4.1.2.13), encoded by WP_026971022.1 or WP_051326773.1.
- Nicotinamide adenine dinucleotide + D-Sorbitol -> D-Fructose + H+ + Nicotinamide adenine dinucleotide - reduced in the cytosol. D sorbitol dehydrogenase  D fructose producing (EC 1.1.1.15), encoded by WP_084404876.1.
Subsystem: Fructose and mannose metabolism

- 2 Fe3+ [extracellular space] + Ubiquinol [cytosol] -> 2 Fe2+ [extracellular space] + 2 H+ [extracellular space] + Ubiquinone [cytosol]. Quinon:iron(III) oxidoreductase, no gene assigned.
Subsystem: Energy Metabolism

- 2 Flavodoxin semi oxidized + Nicotinamide adenine dinucleotide phosphate - reduced -> 2 Flavodoxin reduced + H+ + Nicotinamide adenine dinucleotide phosphate in the cytosol. Flavodoxin reductase (NADPH), encoded by (WP_026959133.1 and WP_026971693.1) or (WP_026959133.1 and WP_026972445.1).
Subsystem: Iron uptake and metabolism

- FMN + H+ + Nicotinamide adenine dinucleotide phosphate - reduced -> Nicotinamide adenine dinucleotide phosphate + Flavin mononucleotide reduced in the cytosol. FMN reductase  NADPH dependent, encoded by WP_026970396.1.
- 2 H+ [cytosol] + Nitrate [cytosol] + Menaquinol 7 [cytosol] -> H2O [cytosol] + Nitrite [cytosol] + 2 H+ [extracellular space] + Menaquinone 7 [cytosol]. Nitrate reductase, no gene assigned.
Subsystem: Membrane bioenergetics

- Alpha-D-Galactose 1-phosphate + H+ + UTP <-> Diphosphate + UDPgalactose in the cytosol. Galactose 1 phosphate uridylyltransferase (EC 2.7.7.64), encoded by WP_026973180.1.
- H2O + Raffinose -> D-Galactose + Sucrose in the cytosol. Raffinose galactohydrolase (EC 3.2.1.22), encoded by WP_026973229.1.
Subsystem: Galactose metabolism

- 3 H2O + Beta-1,3/1,4-glucan (Barley, n=4, Glc beta1->3,4 Glc) -> 4 D-Glucose in the cytosol. Glucan hydrolysis by beta-1,4- and beta-1,3 glucosidase, encoded by WP_026970480.1 or WP_051333264.1.
- 5 H2O + Beta-1,3/1,4-glucan (Barley, n=6, Glc beta1->3,4 Glc) -> 6 D-Glucose in the cytosol. Glucan hydrolysis by beta-1,4- and beta-1,3 glucosidase, encoded by WP_026970480.1 or WP_051333264.1.
Subsystem: Glucan Metabolism

- ATP + (R)-Glycerate -> 3-Phospho-D-glycerate + ADP + H+ in the cytosol. Glycerate kinase (EC 2.7.1.31), encoded by WP_026971106.1 or WP_026972027.1.
Subsystem: Glyoxylate Metabolism

- CO2 + H2O <-> H+ + Bicarbonate in the cytosol. HCO3 equilibration reaction (EC 4.2.1.1), encoded by WP_026971017.1 (can also be spontaneous).
Subsystem: Butanoate metabolism

- Isocitrate + Nicotinamide adenine dinucleotide <-> 2-Oxoglutarate + CO2 + Nicotinamide adenine dinucleotide - reduced in the cytosol. Isocitrate dehydrogenase (NAD) (EC 1.1.1.41), encoded by WP_026957343.1.
Subsystem: Citrate cycle (TCA cycle)

- Potassium [cytosol] + H+ [extracellular space] -> H+ [cytosol] + Potassium [extracellular space]. Potassium transport out via proton antiport, encoded by WP_026958704.1 or WP_026958705.1 or WP_026972801.1 or WP_035480498.1.
Subsystem: Channel-type facilitator

- H2O + Laminaribiose -> 2 D-Glucose in the cytosol. Laminaribiase, encoded by WP_026970480.1.
- 14 H2O + Laminarin (n=30 repeat units, beta -1,3 glc) -> 15 Laminaribiose in the extracellular space. Laminarinase (extracellular), encoded by WP_051333264.1.
Subsystem: Laminarine Metabolism

- H+ + H2O + 5-Methylcytosine <-> Ammonium + Thymine in the cytosol. 5-Methylcytosine aminohydrolase (EC 3.5.4.1), encoded by WP_084428919.1.
Subsystem: Nucleotide Metabolism

- L-Malate + Menaquinone 6 -> Oxaloacetate + Menaquinol 6 in the cytosol. MDH4 (EC 1.1.99.16), encoded by WP_026972985.1.
- Nicotinamide adenine dinucleotide + Dihydrolipoamide -> H+ + Nicotinamide adenine dinucleotide - reduced + Lipoamide in the cytosol. Pyruvate dehydrogenase (dihydrolipoamide dehydrogenase) reversible (EC 1.8.1.4), encoded by WP_026972464.1.
Subsystem: TCA cycle

- 2-C-methyl-D-erythritol 2,4-cyclodiphosphate + H+ -> 1-hydroxy-2-methyl-2-(E)-butenyl 4-diphosphate + H2O in the cytosol. 2C-methyl-D-erythritol 2,4 cyclodiphosphate dehydratase, encoded by WP_026958899.1.
Subsystem: Polyprenyl Metabolism

- D-Glucose 6-phosphate -> 1D-myo-Inositol 1-phosphate in the cytosol. Myo Inositol 1 phosphate synthase (EC 5.5.1.4), no gene assigned.
Subsystem: Inositol phosphate metabolism

- H+ + Ammonia <-> Ammonium in the cytosol. Ammomnium proton dissociation, spontaneous (no gene).
Subsystem: Other

- ATP + H2O -> ADP + H+ + Phosphate in the cytosol. Nucleoside-triphosphatase (ATP) (EC 3.6.4.9), encoded by WP_026970963.1 or WP_026971900.1 or WP_026973053.1.
- ATP + H2O -> ADP + H+ + Phosphate in the cytosol. ATP maintenance requirement (EC 3.6.1.15, 3.6.1.3, 3.6.1.5), spontaneous (no gene).
Subsystem: Biomass and maintenance functions

- Nitrate + Reduced thioredoxin -> H2O + Nitrite + Oxidized thioredoxin in the cytosol. NTRARz, encoded by WP_026972113.1.
Subsystem: Nitrite metabolism

- H+ + Pyruvate + Lipoamide -> CO2 + S-Acetyldihydrolipoamide in the cytosol. Pyruvate dehydrogenase (lipoamide) (EC 1.2.4.1), no gene assigned.
- Coenzyme A + S-Acetyldihydrolipoamide <-> Acetyl-CoA + Dihydrolipoamide in the cytosol. Pyruvate dehydrogenase (dihydrolipoamide) reversible (EC 2.3.1.12), no gene assigned.
Subsystem: Gluconeogenesis

- ATP + Diphosphate -> ADP + Inorganic triphosphate in the cytosol. Polyphosphate kinase, encoded by WP_026971176.1 or WP_026972691.1.
- ATP + Phosphate -> ADP + Diphosphate in the cytosol. Polyphosphate kinase, encoded by WP_026971176.1 or WP_026972691.1.
Subsystem: Respiration

- H+ [extracellular space] + Phenylpropanoate [extracellular space] <-> H+ [cytosol] + Phenylpropanoate [cytosol]. 3-phenylpropionate transport via proton symport, reversible, no gene assigned.
Subsystem: Putative Transporters

- 399 H2O + Pullulan (n=1200 repeat units, alpha-1,4 and alph-1,6 bounds) -> 400 Maltotriose in the extracellular space. Pullulane hydrolysis by alpha-1,6 pullulanase and ?, encoded by WP_084429015.1.
Subsystem: Starch metabolism

- O2 + Pyridoxine -> Hydrogen peroxide + Pyridoxal in the cytosol. Pyridoxine oxidase (EC 1.4.3.5), encoded by WP_026959704.1 or WP_051333570.1.
Subsystem: Vitamin B6 metabolism

- 2 Hydrogen peroxide + Pyridoxamine -> 2 H2O + Ammonium + 0.5 O2 + Pyridoxal in the cytosol. Pyridoxal oxidase (EC 1.4.3.5), encoded by WP_026959704.1.
Subsystem: Pyridoxine Metabolism

- H2O + Raffinose -> D-Fructose + Melibiose in the periplasm. Raffinose hydrolase (EC 3.2.1.26), no gene assigned.
Subsystem: Alternate Carbon source

- H+ [extracellular space] + D-Sorbitol [extracellular space] -> H+ [cytosol] + D-Sorbitol [cytosol]. D sorbitol transport in via proton symport, encoded by WP_026972461.1.
Subsystem: Secondary transporters

- H+ + Nicotinamide adenine dinucleotide phosphate - reduced + Succinyl-CoA <-> Coenzyme A + Nicotinamide adenine dinucleotide phosphate + Succinic semialdehyde in the cytosol. Succinyl-coA reductase (NADPH) (EC 1.2.1.76), encoded by WP_026972351.1.
Subsystem: Oxidoreduction of electron transfer metabolites

- 4 H+ + Succinyl-CoA + Benzoate <-> Succinate + Benzoyl-CoA in the cytosol. Succinyl:benzoate CoA transferase, encoded by WP_026973001.1.
- 4-Hydroxybenzoate + Succinyl-CoA <-> Succinate + 4 hydroxybenoyl CoA in the cytosol. Succinyl:4-hydroxybenzoate CoA transferase, encoded by WP_026973001.1.
Subsystem: Aromatic Compound degradation

- ATP [cytosol] + H2O [cytosol] + Succinate [extracellular space] -> ADP [cytosol] + H+ [cytosol] + Phosphate [cytosol] + Succinate [cytosol]. Succinate transport via ABC system, encoded by WP_026971795.1.
Subsystem: SUCC transport

- Succinate [cytosol] + Fumarate [extracellular space] <-> Fumarate [cytosol] + Succinate [extracellular space]. Succinate:fumarate antiporter, encoded by WP_026970436.1 or WP_026972145.1.
Subsystem: FUM transport

- Hydrogen peroxide + Reduced thioredoxin -> 2 H2O + Oxidized thioredoxin in the cytosol. Hydrogen peroxide reductase (thioredoxin) (EC 1.11.1.16), encoded by (WP_026958209.1 and WP_026972173.1) or (WP_026971088.1 and WP_026972173.1).
Subsystem: Cofactor and Prosthetic Group Metabolism

- ATP [cytosol] + H2O [cytosol] + L-Threonine [extracellular space] -> ADP [cytosol] + H+ [cytosol] + Phosphate [cytosol] + L-Threonine [cytosol]. L-threonine transport via ABC system, encoded by WP_026970710.1 and WP_026970711.1 and WP_026970712.1 and WP_026970713.1 and WP_026970714.1.
Subsystem: ATP-driven transport

- H2O + Thiamin -> 4-Amino-5-hydroxymethyl-2-methylpyrimidine + 4-Methyl-5-(2-hydroxyethyl)-thiazole + H+ in the cytosol. Thiaminase (EC 3.5.99.2), encoded by WP_026971833.1.
Subsystem: Thiamine metabolism

- 2-Oxoglutarate + L-Tryptophan <-> L-Glutamate + Indolepyruvate in the cytosol. Tryptophan transaminase (EC 2.6.1.27), encoded by WP_026970886.1 or WP_026972074.1 or WP_026972978.1 or WP_051333337.1.
Subsystem: Tryptophan metabolism

- 2 H+ + H2O + Urea -> CO2 + 2 Ammonium in the cytosol. Urease (EC 3.5.1.5), encoded by (WP_026959748.1 and WP_026959750.1 and WP_026971048.1) or (WP_026959748.1 and WP_026959750.1 and WP_026959751.1 and WP_026959753.1 and WP_026971047.1 and WP_026971048.1 and WP_051333375.1).
Subsystem: UREA CYCLE

- ATP [cytosol] + H2O [cytosol] + Urea [periplasm] -> ADP [cytosol] + H+ [cytosol] + Phosphate [cytosol] + Urea [cytosol]. Urea transport via ABC system (periplasm), encoded by WP_026959743.1 and WP_026971052.1 and WP_035479452.1 and WP_035479453.1 and WP_035479455.1.
Subsystem: Transport, ABC system